MapMan bin: Cellular respiration > tricarboxylic acid cycle > aconitase
Species: Elaeis guineensis
Database: MapMan bin assignment (PLAZA 5.0)
Identifier: 2.3.2
Parent bin: Cellular respiration > tricarboxylic acid cycle

Genes assigned to this bin (3):
- p5.00_sc00038_p0066
- p5.00_sc00048_p0056
- p5.00_sc00129_p0013
